Menaquinone biosynthesis in Methylomicrobium album BG8

Class: Quinol/quinone metabolism. Proteins placed by automatic annotation (unreviewed entries).

Sub-pathway: menaquinol from 1,4-dihydroxy-2-naphthoate
Step 2 of 2: demethylmenaquinone methyltransferase (EC 2.1.1.163); 2-methoxy-6-polyprenyl-1,4-benzoquinol methylase (EC 2.1.1.201). Genes: ubiE (Metal_2535, H8GIR2)
  a 2-demethylmenaquinol + S-adenosyl-L-methionine = a menaquinol + S-adenosyl-L-homocysteine + H(+) [RHEA:42640]
  a 2-methoxy-6-(all-trans-polyprenyl)benzene-1,4-diol + S-adenosyl-L-methionine = a 5-methoxy-2-methyl-3-(all-trans-polyprenyl)benzene-1,4-diol + S-adenosyl-L-homocysteine + H(+) [RHEA:28286]
